Adenosylcobalamin biosynthesis in Lacipirellula parvula

Class: Cofactor biosynthesis. Proteins placed by automatic annotation (unreviewed entries).

Sub-pathway: adenosylcobalamin from cob(II)yrinate a,c-diamide
Step 2 of 7: corrinoid adenosyltransferase (EC 2.5.1.17). Genes: PLANPX_0365 (A0A5K7X8J2)
  2 cob(II)yrinate a,c diamide + reduced [electron-transfer flavoprotein] + 2 ATP = 2 adenosylcob(III)yrinate a,c-diamide + 2 triphosphate + oxidized [electron-transfer flavoprotein] + 3 H(+) [RHEA:11528]
  2 cob(II)alamin + reduced [electron-transfer flavoprotein] + 2 ATP = 2 adenosylcob(III)alamin + 2 triphosphate + oxidized [electron-transfer flavoprotein] + 3 H(+) [RHEA:28671]

Not placed at a step:
Other members. Genes: PLANPX_2500 (A0A5K7X8M9)
